Organism: Oryza sativa Japonica Group
Source: MapMan bin assignment (MapMan store resource 541)

Genes assigned to this bin (3):
- LOC4330888 (heat shock 70 kDa protein, mitochondrial)
- LOC4331379 (heat shock 70 kDa protein, mitochondrial)
- LOC9270165 (heat shock 70 kDa protein, mitochondrial)

MapMan bin: Protein homeostasis > protein quality control > mitochondrial Hsp70 chaperone system > chaperone (mtHsc70)
Identifier: 19.1.3.1
Parent bin: Protein homeostasis > protein quality control > mitochondrial Hsp70 chaperone system
